Organism: Oryza nivara. Proteins placed by automatic annotation (unreviewed entries).

Sub-pathway: prephenate from chorismate
Step 1 of 1: chorismate mutase (EC 5.4.99.5). Genes: ONIVA01G36340 (A0A0E0FTJ8), ONIVA02G07140 (A0A0E0G2J8), ONIVA08G17760 (A0A0E0ICJ5), ONIVA12G15130 (A0A0E0JBH1)
  chorismate = prephenate [RHEA:13897]

Pathway: prephenate biosynthesis (metabolic intermediate biosynthesis) in Oryza nivara.
